A KEGG organism pathway
Organism: Scandinavium goeteborgense (Prokaryotes > Bacteria > Enterobacteria > Scandinavium)
Derived from the reference map by orthology, which does not show that the pathway is active here.

## Genes
A8O29_017005: flagellar hook-basal body complex protein FliE [K02408]
fliE (A8O29_008500): flagellar hook-basal body complex protein FliE [K02408]
fliF (A8O29_017010): flagellar M-ring protein FliF [K02409]
fliF (A8O29_008495): flagellar M-ring protein FliF [K02409]
fliG (A8O29_017015): flagellar motor switch protein FliG [K02410]
fliG (A8O29_008490): flagellar motor switch protein FliG [K02410]
A8O29_017020: flagellar assembly protein H [K02411]
fliH (A8O29_008485): flagellar assembly protein FliH [K02411]
fliI (A8O29_017025): flagellar protein export ATPase FliI [K02412; EC 7.4.2.8]
fliI (A8O29_008480): flagellum-specific ATP synthase FliI [K02412; EC 7.4.2.8]
fliJ (A8O29_008475): flagella biosynthesis chaperone FliJ [K02413]
A8O29_016930: flagellar hook-length control protein FliK [K02414]
fliK (A8O29_008470): flagellar hook length control protein FliK [K02414]
A8O29_016925: flagellar basal body-associated FliL family protein [K02415]
fliL (A8O29_008465): flagellar basal body-associated protein FliL [K02415]
A8O29_016995: FliM/FliN family flagellar motor switch protein [K02416]
fliM (A8O29_008460): flagellar motor switch protein FliM [K02416]
A8O29_016990: FliM/FliN family flagellar motor switch protein [K02417]
fliN (A8O29_008455): flagellar motor switch protein FliN [K02417]
fliO (A8O29_008450): flagellar biosynthetic protein FliO [K02418]
fliP (A8O29_016985): flagellar type III secretion system pore protein FliP [K02419]
fliP (A8O29_008445): flagellar type III secretion system pore protein FliP [K02419]
A8O29_016980: flagellar biosynthetic protein FliQ [K02420]
fliQ (A8O29_008440): flagellar biosynthesis protein FliQ [K02420]
fliR (A8O29_016975): flagellar biosynthetic protein FliR [K02421]
fliR (A8O29_008435): flagellar type III secretion system protein FliR [K02421]
A8O29_009110: flagellar protein FlhE [K03516]
A8O29_016965: flagellar biosynthesis protein FlhA [K02400]
flhA (A8O29_009105): flagellar biosynthesis protein FlhA [K02400]
flhB (A8O29_016970): flagellar type III secretion system protein FlhB [K02401]
flhB (A8O29_009100): flagellar type III secretion system protein FlhB [K02401]
flgA (A8O29_014345): flagellar basal body P-ring formation protein FlgA [K02386]
flgA (A8O29_017110): flagellar basal body P-ring formation protein FlgA [K02386]
flgB (A8O29_014340): flagellar basal body rod protein FlgB [K02387]
flgB (A8O29_017105): flagellar basal body rod protein FlgB [K02387]
flgC (A8O29_014335): flagellar basal body rod protein FlgC [K02388]
flgC (A8O29_017100): flagellar basal body rod protein FlgC [K02388]
flgD (A8O29_014330): flagellar hook assembly protein FlgD [K02389]
A8O29_017095: flagellar rod protein [K02389]
flgE (A8O29_014325): flagellar hook protein FlgE [K02390]
flgE (A8O29_017090): flagellar basal body protein FlgE [K02390]
A8O29_014320: flagellar basal body rod protein FlgF [K02391]
A8O29_017085: flagellar basal body rod protein FlgF [K02391]
flgG (A8O29_014315): flagellar basal-body rod protein FlgG [K02392]
flgG (A8O29_017080): flagellar basal-body rod protein FlgG [K02392]
flgH (A8O29_014310): flagellar basal body L-ring protein FlgH [K02393]
flgH (A8O29_017075): flagellar basal body L-ring protein FlgH [K02393]
A8O29_014305: flagellar basal body P-ring protein FlgI [K02394]
A8O29_017070: flagellar basal body P-ring protein FlgI [K02394]
flgJ (A8O29_014300): flagellar assembly peptidoglycan hydrolase FlgJ [K02395]
A8O29_017065: rod-binding protein [K02395]
flgK (A8O29_014295): flagellar hook-associated protein FlgK [K02396]
flgK (A8O29_017060): flagellar hook-associated protein FlgK [K02396]
flgL (A8O29_014290): flagellar hook-associated protein FlgL [K02397]
flgL (A8O29_017055): flagellar hook-associated protein FlgL [K02397]
lafA (A8O29_016950): lateral flagellin LafA [K02406]
A8O29_007590: flagellin [K02406]
A8O29_008600: FliC/FljB family flagellin [K02406]
fliD (A8O29_016945): flagellar filament capping protein FliD [K02407]
fliD (A8O29_008595): flagellar filament capping protein FliD [K02407]
fliS (A8O29_016940): flagellar export chaperone FliS [K02422]
fliS (A8O29_008590): flagellar export chaperone FliS [K02422]
fliT (A8O29_008585): flagella biosynthesis regulatory protein FliT [K02423]
motA (A8O29_016915): flagellar motor stator protein MotA [K02556]
motA (A8O29_008990): flagellar motor stator protein MotA [K02556]
lafU (A8O29_016910): putative lateral flagellar export/assembly protein LafU [K02557]
motB (A8O29_008995): flagellar motor protein MotB [K02557]
flgM (A8O29_014350): anti-sigma-28 factor FlgM [K02398]
flgM (A8O29_017115): flagellar biosynthesis anti-sigma factor FlgM [K02398]
flgN (A8O29_014355): flagella biosynthesis chaperone FlgN [K02399]
A8O29_017120: flagellar protein FlgN [K02399]
tcyJ (A8O29_008615): cystine ABC transporter substrate-binding protein [K02424]
fliZ (A8O29_008610): flagella biosynthesis regulatory protein FliZ [K02425]
rpoD (A8O29_003830): RNA polymerase sigma factor RpoD [K03086]
flhD (A8O29_008980): flagellar transcriptional regulator FlhD [K02403]
flhC (A8O29_008985): flagellar transcriptional regulator FlhC [K02402]
rpoN (A8O29_003095): RNA polymerase factor sigma-54 [K03092]
A8O29_017000: sigma-54-dependent Fis family transcriptional regulator [K10943]
A8O29_016920: FliA/WhiG family RNA polymerase sigma factor [K02405]
A8O29_008605: RNA polymerase sigma factor FliA [K02405]

This pathway is Flagellar assembly - Scandinavium goeteborgense.
KEGG pathway sgoe02040
Class: Cellular Processes > Cell motility
